Glycerophospholipid metabolism in Dolosigranulum pigrum ATCC 51524

Class: Membrane lipid metabolism. Proteins placed by automatic annotation (unreviewed entries).

Member: glycerol-3-phosphate dehydrogenase [NAD(P)(+)] (EC 1.1.1.94); glycerol-3-phosphate dehydrogenase (NAD(+)) (EC 1.1.1.8). Genes: gpsA (HMPREF9703_01285, H3NFF4)
  sn-glycerol 3-phosphate + NAD(+) = dihydroxyacetone phosphate + NADH + H(+) [RHEA:11092]
  sn-glycerol 3-phosphate + NADP(+) = dihydroxyacetone phosphate + NADPH + H(+) [RHEA:11096]
